Organism: Sphingorhabdus SMR4y, genome GCF_002218195.1 (Alphaproteobacteria); 3 of 24 orthologous groups of one pathway present.

- CysG, Uroporphyrinogen-III C-methyltransferase (COG0007; EC 2.1.1.107): SPHFLASMR4Y_RS03270 (WP_089132287.1, 263 aa), SPHFLASMR4Y_RS12540 (WP_089133843.1, 266 aa)
  uroporphyrinogen III + 2 S-adenosyl-L-methionine = precorrin-2 + 2 S-adenosyl-L-homocysteine + H(+)
- CobT2, Cobalamin biosynthesis cobaltochelatase CobT subunit (COG4547; EC 6.6.1.2): SPHFLASMR4Y_RS00095 (WP_089131737.1, 607 aa)
  hydrogenobyrinate a,c-diamide + Co(2+) + ATP + H2O = cob(II)yrinate a,c diamide + ADP + phosphate + 5 H(+)
- PduO, Cob(II)alamin adenosyltransferase (COG2096; EC 2.5.1.17): SPHFLASMR4Y_RS09045 (WP_089133246.1, 192 aa)
  (1) 2 cob(II)alamin + reduced [electron-transfer flavoprotein] + 2 ATP = 2 adenosylcob(III)alamin + 2 triphosphate + oxidized [electron-transfer flavoprotein] + 3 H(+). (2) 2 cob(II)yrinate a,c diamide + reduced [electron-transfer flavoprotein] + 2 ATP = 2 adenosylcob(III)yrinate a,c-diamide + 2 triphosphate + oxidized [electron-transfer flavoprotein] + 3 H(+)
Not found in this genome: CobF (COG2243), CobJ (COG1010), CobM (COG2875), CobK (COG2099), CobL (COG2241), CobL (COG2242), CobH (COG2082), CobB (COG1797), CobN (COG1429), BtuR (COG2109), CobQ (COG1492), CbiB (COG1270), CobY (COG2266), CobU (COG2087), CobS (COG0368), CbiK (COG4822), SirB (COG2138), CbiG (COG2073), CbiD (COG1903), CobT (COG2038), CbiZ (COG1865)

Pathway or system: Cobalamine/B12 biosynthesis.
